MapMan bin: Protein modification > acetylation > NatA N-terminal acetylase complex
Species: Oryza brachyantha
Database: MapMan bin assignment (PLAZA 5.0)
Identifier: 18.2.1
Parent bin: Protein modification > acetylation
Child terms with annotated genes: Protein modification > acetylation > NatA N-terminal acetylase complex > catalytic component NAA10 (1); Protein modification > acetylation > NatA N-terminal acetylase complex > auxiliary component NAA15 (1)

Protein modification > acetylation > NatA N-terminal acetylase complex > catalytic component NAA10 (1):
- LOC102722485 (N-terminal acetyltransferase A complex catalytic subunit NAA10)

Protein modification > acetylation > NatA N-terminal acetylase complex > auxiliary component NAA15 (1):
LOC102711302
